Model Exported from COBRA Toolbox (emilpaulitz/PCM): THF biosynthesis
Organism: Adiantum capillus-veneris
6 reactions.

1. Tr_THF
   5,6,7,8-Tetrahydrofolate [cytosol] + THF biosynthesis ex-/import constraint [chloroplast] ⇌ 5,6,7,8-Tetrahydrofolate [chloroplast]
   Note: 10.1111/j.1399-3054.2006.00587.x

2. Folylpolyglutamate synthase, second glutamate (R00942), EC 6.3.2.17
   Adenosine 5-triphosphate + Glutamate + 2 H+, proton + 5,6,7,8-Tetrahydrofolate ⇌ Adenosine 5-diphosphate + Orthophosphate + THF-L-glutamate; Tetrahydropteroyldiglutamate;  (chloroplast)
   KEGG R00942; MetaNetX MNXR143412

3. Folylpolyglutamate synthase, third glutamate (R04241), EC 6.3.2.17
   Adenosine 5-triphosphate + Glutamate + THF-L-glutamate; Tetrahydropteroyldiglutamate; ⇌ Adenosine 5-diphosphate + Orthophosphate + Tetrahydropteroyltri-L-glutamate  (chloroplast)
   KEGG R04241

4. chorismate:L-glutamine aminotransferase; 2.6.1.85 (R01716)
   Glutamine + H+, proton + Chorismate → Glutamate + 4-Amino-4-deoxychorismate  (chloroplast)
   Rhea 11672, 11673; KEGG R01716; MetaNetX MNXR95440

5. 4-amino-4-deoxychorismate pyruvate-lyase; 4.1.3.38 (R05553)
   4-Amino-4-deoxychorismate → Pyruvate + H+, proton + 4-Aminobenzoate; p-ABA  (chloroplast)
   Rhea 16201, 16202; KEGG R05553; MetaNetX MNXR95436

6. p-ABA transporter, precursor for THF production (Tr_pABA)
   4-Aminobenzoate; p-ABA [chloroplast] → 4-Aminobenzoate; p-ABA [cytosol] + THF biosynthesis ex-/import constraint [chloroplast]
   Note: 10.1111/j.1399-3054.2006.00587.x